Organism: Clostridium niameyense. Proteins placed by automatic annotation (unreviewed entries).

Sub-pathway: FAD from FMN
Step 1 of 1: FAD synthase (EC 2.7.7.2); riboflavin kinase (EC 2.7.1.26). Genes: FDF74_02555 (A0A6M0R796)
  FMN + ATP + H(+) = FAD + diphosphate [RHEA:17237]
  riboflavin + ATP = FMN + ADP + H(+) [RHEA:14357]

Pathway: FAD biosynthesis (cofactor biosynthesis) in Clostridium niameyense.
